L-phenylalanine biosynthesis in Luteimonas viscosa

Class: Amino-acid biosynthesis. Proteins placed by automatic annotation (unreviewed entries).

Sub-pathway: phenylpyruvate from prephenate
Step 1 of 1: prephenate dehydratase (EC 4.2.1.51); chorismate mutase (EC 5.4.99.5). Genes: pheA (FZO89_16670, A0A5D4XH93)
  prephenate + H(+) = 3-phenylpyruvate + CO2 + H2O [RHEA:21648]
  chorismate = prephenate [RHEA:13897]
